Organism: Homo sapiens
Evidence: text mining, prediction, high-throughput screens or automatic expansion of pathway diagrams; not curated as such by hand

Text-mined or predicted regulation:
Transcription factors without a cited paper, each regulates transcription of [this gene product]: CEBPA, CTCF, E2F4, EGR1, ESR1, ETS1, FOXA1, GATA3, HNF4A, MITF, STAT1, ZNF263 [PAZAR, DoRothEA confidence D]; E2F1 [ENCODE-proximal, PAZAR, DoRothEA confidence D]; TFAP2C [ARACNe-GTEx, PAZAR, DoRothEA confidence D]

Intercellular roles and location: intracellular, transmembrane

Target: TOP6BL
Identifier: Q8N6T0
Protein name: Type 2 DNA topoisomerase 6 subunit B-like